MapMan bin: RNA processing > pre-mRNA splicing > spliceosome assembly and disassembly > RNA helicase activities > RNA helicase (Prp28)
Species: Aegilops tauschii
Database: MapMan bin assignment (PLAZA 5.0)
Identifier: 16.2.7.1.3
Parent bin: RNA processing > pre-mRNA splicing > spliceosome assembly and disassembly > RNA helicase activities

Genes assigned to this bin (1):
- AET4Gv20082200
